Mucin type O-glycan biosynthesis - Rhopilema esculentum
KEGG pathway res00512
Organism: Rhopilema esculentum (Eukaryotes > Animals > other Eumetazoa > Cnidarians)
Projected from a reference pathway through KEGG orthologs, so not all of it need apply to this organism.
Only part of this genome's gene assignments is listed here.
Class: Metabolism > Glycan biosynthesis and metabolism

## O-glycan biosynthesis, mucin type core (module M00056, partly present)
Step 1: [Protein]-L-serine + UDP-N-acetyl-D-galactosamine => Tn antigen. UDP-N-acetyl-D-galactosamine + [Protein]-L-serine <=> UDP + Tn antigen (R05907, EC 2.4.1.41). Catalysed by polypeptide N-acetylgalactosaminyltransferase: 135681571, 135681896, 135682182, 135682461, 135682525, 135682623, 135688645, 135690414.
Step 2: Tn antigen => Thomsen-Friedenreich antigen. UDP-D-galactose + Tn antigen <=> UDP + Thomsen-Friedenreich antigen (R05908, EC 2.4.1.122). Catalysed by glycoprotein-N-acetylgalactosamine 3-beta-galactosyltransferase: 135690651, 135690745.
Step 3: Thomsen-Friedenreich antigen => (Gal)1 (GalNAc)1 (GlcNAc)1 (Ser/Thr)1. UDP-N-acetyl-D-glucosamine + Thomsen-Friedenreich antigen <=> UDP + G00025 (R05912, EC 2.4.1.102). Catalysed by beta-1,6-N-acetylglucosaminyltransferase 4: 135692533.
Step 4: From the product of step 1: Tn antigen => (GalNAc)1 (GlcNAc)1 (Ser/Thr)1. Reaction R05909.
Step 5: (GalNAc)1 (GlcNAc)1 (Ser/Thr)1 => (GalNAc)1 (GlcNAc)2 (Ser/Thr)1. Reaction R05915.
Step 6: From the product of step 1: Tn antigen => (GalNAc)1 (GlcNAc)1 (Ser/Thr)1. Reaction R05910.
